NAD(+) biosynthesis in Spirilliplanes yamanashiensis

Class: Cofactor biosynthesis. Proteins placed by automatic annotation (unreviewed entries).

Sub-pathway: iminoaspartate from L-aspartate (oxidase route)
Step 1 of 1: L-aspartate oxidase (EC 1.4.3.16). Genes: nadB (Sya03_15760, A0A8J3Y658)
  L-aspartate + O2 = iminosuccinate + H2O2 [RHEA:25876]

Sub-pathway: nicotinate D-ribonucleotide from nicotinate
Step 1 of 1: nicotinate phosphoribosyltransferase (EC 6.3.4.21). Genes: pncB (Sya03_51130, A0A8J3YBN8), Sya03_61300 (A0A8J4DMS9)
  5-phospho-alpha-D-ribose 1-diphosphate + nicotinate + ATP + H2O = nicotinate beta-D-ribonucleotide + ADP + phosphate + diphosphate [RHEA:36163]

Sub-pathway: quinolinate from L-kynurenine
Step 2 of 3: kynureninase (EC 3.7.1.3). Genes: kynU (Sya03_47810, A0A8J4DLN5)
  3-hydroxy-L-kynurenine + H2O = 3-hydroxyanthranilate + L-alanine + H(+) [RHEA:25143]
  L-kynurenine + H2O = anthranilate + L-alanine + H(+) [RHEA:16813]

Sub-pathway: quinolinate from iminoaspartate
Step 1 of 1: quinolinate synthase (EC 2.5.1.72). Genes: nadA (Sya03_28580, A0A8J4DJ75)
  iminosuccinate + dihydroxyacetone phosphate = quinolinate + phosphate + 2 H2O + H(+) [RHEA:25888]

Sub-pathway: nicotinate D-ribonucleotide from quinolinate
Step 1 of 1: nicotinate-nucleotide diphosphorylase (carboxylating) (EC 2.4.2.19). Genes: Sya03_15740 (A0A8J3Y6G3)
  nicotinate beta-D-ribonucleotide + CO2 + diphosphate = quinolinate + 5-phospho-alpha-D-ribose 1-diphosphate + 2 H(+) [RHEA:12733]

Sub-pathway: deamido-NAD(+) from nicotinate D-ribonucleotide
Step 1 of 1: nicotinate-nucleotide adenylyltransferase (EC 2.7.7.18). Genes: nadD (Sya03_53630, A0A8J4DLH7)
  nicotinate beta-D-ribonucleotide + ATP + H(+) = deamido-NAD(+) + diphosphate [RHEA:22860]

Sub-pathway: NAD(+) from deamido-NAD(+) (L-Gln route)
Step 1 of 1: NAD(+) synthase (glutamine-hydrolyzing) (EC 6.3.5.1). Genes: nadE (Sya03_56140, A0A8J3YEG1)
  deamido-NAD(+) + L-glutamine + ATP + H2O = L-glutamate + AMP + diphosphate + NAD(+) + H(+) [RHEA:24384]

Sub-pathway: NAD(+) from deamido-NAD(+) (ammonia route)
Step 1 of 1: NAD(+) synthase (EC 6.3.1.5). Genes: nadE (Sya03_56430, A0A8J3YCR7)
  deamido-NAD(+) + NH4(+) + ATP = AMP + diphosphate + NAD(+) + H(+) [RHEA:21188]
